UDP-N-acetyl-alpha-D-glucosamine biosynthesis in [Enterobacter] lignolyticus SCF1

Class: Nucleotide-sugar biosynthesis. Proteins placed by automatic annotation (unreviewed entries).

Sub-pathway: UDP-N-acetyl-alpha-D-glucosamine from N-acetyl-alpha-D-glucosamine 1-phosphate
Step 1 of 1: UDP-N-acetylglucosamine diphosphorylase (EC 2.7.7.23); glucosamine-1-phosphate N-acetyltransferase (EC 2.3.1.157). Genes: glmU (Entcl_4423, E3G5P9)
  N-acetyl-alpha-D-glucosamine 1-phosphate + UTP + H(+) = UDP-N-acetyl-alpha-D-glucosamine + diphosphate [RHEA:13509]
  alpha-D-glucosamine 1-phosphate + acetyl-CoA = N-acetyl-alpha-D-glucosamine 1-phosphate + CoA + H(+) [RHEA:13725]
